RNA processing > RNA 3'-end processing > mRNA polyadenylation > Cleavage Stimulatory Factor (CstF) complex
Micromonas commoda, MapMan bin assignment (PLAZA 5.0)

Identifier: 16.3.1.3
Parent bin: RNA processing > RNA 3'-end processing > mRNA polyadenylation
Child terms with annotated genes: RNA processing > RNA 3'-end processing > mRNA polyadenylation > Cleavage Stimulatory Factor (CstF) complex > component CstF77/Rna14 (1)

RNA processing > RNA 3'-end processing > mRNA polyadenylation > Cleavage Stimulatory Factor (CstF) complex > component CstF77/Rna14 (1):
MCO07G203
